Organism: Modicisalibacter ilicicola DSM 19980. Proteins placed by automatic annotation (unreviewed entries).

Member: cytochrome-c oxidase (EC 7.1.1.9). Genes: SAMN02745148_00673 (A0A1M4UKE0), SAMN02745148_01354 (A0A1M4X786), SAMN02745148_02936 (A0A1M5CIV5)
  4 Fe(II)-[cytochrome c] + O2 + 8 H(+)(in) = 4 Fe(III)-[cytochrome c] + 2 H2O + 4 H(+)(out) [RHEA:11436]
Other members. Genes: SAMN02745148_00676 (A0A1M4UKS4), SAMN02745148_02370 (A0A1M5AWS7)

Pathway: oxidative phosphorylation (energy metabolism) in Modicisalibacter ilicicola DSM 19980.
